Glutamate metabolism in Lachnospiraceae nov ERR2221389
Subsystem of AGORA2 Lachnospiraceae nov ERR2221389, a genome-scale metabolic model of Lachnospiraceae nov ERR2221389, version 2.01. It holds 5 reactions and 11 genes.
Reactions are grouped by the subsystem they have in other AGORA2 strains.

- D-Glutamate <=> L-glutamate in the cytoplasm. glutamate racemase (EC 5.1.1.3), encoded by ERR2221389.contigs.RAST.CDS.837. MetaNetX MNXR31606.
- ATP + L-glutamate + Ammonium => ADP + L-glutamine + proton + hydrogenphosphate in the cytoplasm. Glutamine Synthetase (EC 6.3.1.2), encoded by ERR2221389.contigs.RAST.CDS.5220 or ERR2221389.contigs.RAST.CDS.1729 or ERR2221389.contigs.RAST.CDS.5281. Rhea 16172; KEGG R00253; MetaNetX MNXR100024.
- L-glutamine + Water => L-glutamate + Ammonium in the cytoplasm. glutaminase (EC 1.4.1.13, 1.4.7.1, 3.5.1.2, 3.5.1.38, 4.3.3.6, 6.3.4.2, 6.3.5.2, 6.3.5.4, 6.3.5.5), encoded by ERR2221389.contigs.RAST.CDS.219. Rhea 15892; KEGG R00256; MetaNetX MNXR100030.
- L-glutamate + Water + Nicotinamide adenine dinucleotide phosphate <=> 2-Oxoglutarate + proton + Nicotinamide adenine dinucleotide phosphate - reduced + Ammonium in the cytoplasm. glutamate dehydrogenase (NADP) (EC 1.4.1.4), encoded by ERR2221389.contigs.RAST.CDS.5563. MetaNetX MNXR82980.
- 2 L-glutamate + Nicotinamide adenine dinucleotide phosphate <=> 2-Oxoglutarate + L-glutamine + proton + Nicotinamide adenine dinucleotide phosphate - reduced in the cytoplasm. L-Glutamate:NADP+ oxidoreductase (transaminating) (EC 1.4.1.13), encoded by (ERR2221389.contigs.RAST.CDS.4508 or ERR2221389.contigs.RAST.CDS.3575 or ERR2221389.contigs.RAST.CDS.5245) and (ERR2221389.contigs.RAST.CDS.5246 or ERR2221389.contigs.RAST.CDS.3504). MetaNetX MNXR31609.

Genes: ERR2221389.contigs.RAST.CDS.5220, ERR2221389.contigs.RAST.CDS.1729, ERR2221389.contigs.RAST.CDS.5281, ERR2221389.contigs.RAST.CDS.5563, ERR2221389.contigs.RAST.CDS.219, ERR2221389.contigs.RAST.CDS.4508, ERR2221389.contigs.RAST.CDS.3575, ERR2221389.contigs.RAST.CDS.5245, ERR2221389.contigs.RAST.CDS.5246, ERR2221389.contigs.RAST.CDS.3504, ERR2221389.contigs.RAST.CDS.837